GDP-alpha-D-mannose biosynthesis in Leucobacter chromiiresistens

Class: Nucleotide-sugar biosynthesis. Proteins placed by automatic annotation (unreviewed entries).

Other members. Genes: NS354_09940 (A0A147EJJ6)
